Tetracycline biosynthesis in Burkholderia phytofirmans (strain DSM 17436 / PsJN)
Subsystem of Path2Models BMID000000140786, a genome-scale metabolic model of Burkholderia phytofirmans (strain DSM 17436 / PsJN). It holds 1 reaction and 4 genes.
The model assigns no subsystems; reactions are grouped by the KEGG pathway of their KEGG reaction, so a group may be only a fragment of its pathway. Arrows are two-way because the pipeline did not curate directions.

1. Acetyl-CoA:carbon-dioxide ligase (ADP-forming), EC 6.4.1.2
   H(+) + malonyl-CoA(5-) + ADP + phosphate ⇌ acetyl-CoA(4-) + ATP + bicarbonate  (intracellular)
   Genes: Bphyt_2508 or Bphyt_3426 or Bphyt_3427 or Bphyt_6839